Glycolysis in Crenobacter caeni

Class: Carbohydrate degradation. Proteins placed by automatic annotation (unreviewed entries).

Sub-pathway: D-glyceraldehyde 3-phosphate and glycerone phosphate from D-glucose
Step 2 of 4: glucose-6-phosphate isomerase (EC 5.3.1.9). Genes: pgi (GZH52_00335, A0A6B2KM21), pgi (GZH52_14615, A0A6B2KV66)
  alpha-D-glucose 6-phosphate = beta-D-fructose 6-phosphate [RHEA:11816]
Step 4 of 4: fructose-bisphosphate aldolase (EC 4.1.2.13). Genes: GZH52_00120 (A0A6B2KM17)
  beta-D-fructose 1,6-bisphosphate = D-glyceraldehyde 3-phosphate + dihydroxyacetone phosphate [RHEA:14729]

Sub-pathway: D-glyceraldehyde 3-phosphate from glycerone phosphate
Step 1 of 1: triose-phosphate isomerase (EC 5.3.1.1). Genes: tpiA (GZH52_04145, A0A6B2KP95)
  D-glyceraldehyde 3-phosphate = dihydroxyacetone phosphate [RHEA:18585]

Sub-pathway: pyruvate from D-glyceraldehyde 3-phosphate
Step 2 of 5: phosphoglycerate kinase (EC 2.7.2.3). Genes: pgk (GZH52_00110, A0A6B2KMI0)
  (2R)-3-phosphoglycerate + ATP = (2R)-3-phospho-glyceroyl phosphate + ADP [RHEA:14801]
Step 3 of 5: phosphoglycerate mutase (2,3-diphosphoglycerate-dependent) (EC 5.4.2.11); phosphoglycerate mutase (2,3-diphosphoglycerate-independent) (EC 5.4.2.12). Genes: gpmI (GZH52_13680, A0A6B2KUP3)
  (2R)-2-phosphoglycerate = (2R)-3-phosphoglycerate [RHEA:15901]
Step 4 of 5: phosphopyruvate hydratase (EC 4.2.1.11). Genes: eno (GZH52_04590, A0A6B2KPH5)
  (2R)-2-phosphoglycerate = phosphoenolpyruvate + H2O [RHEA:10164]
